Photosynthesis > photophosphorylation > chlororespiration > NADH dehydrogenase-like (NDH) complex > assembly and maintenance > assembly factor (CRR6)
Brassica oleracea, MapMan bin assignment (PLAZA 5.0)

Identifier: 1.1.8.1.6.5
Parent bin: Photosynthesis > photophosphorylation > chlororespiration > NADH dehydrogenase-like (NDH) complex > assembly and maintenance

Genes assigned to this bin (1):
- BolC4t28783H
